# RNA polymerase - Porcisia hertigi
KEGG pathway phet03020
Organism: Porcisia hertigi (Eukaryotes > Protists > Euglenozoa > Kinetoplasts)
Projected from a reference pathway through KEGG orthologs, so not all of it need apply to this organism.
Class: Genetic Information Processing > Transcription

Genes
* JKF63_05344 (94291384): DNA-directed RNA polymerase I subunit RPA1 [K02999; EC 2.7.7.6]
* JKF63_04559 (94290619): DNA-directed RNA polymerase I subunit RPA2 [K03002; EC 2.7.7.6]
* JKF63_03971 (94290044): DNA-directed RNA polymerase II subunit RPB1 [K03006; EC 2.7.7.6]
* JKF63_04632 (94290690): DNA-directed RNA polymerases I, II, and III subunit RPABC5 [K03007]
* JKF63_06300 (94292327): DNA-directed RNA polymerases I, II, and III subunit RPABC5 [K03007]
* JKF63_03336 (94289417): DNA-directed RNA polymerase II subunit RPB11 [K03008]
* JKF63_03755 (94289830): DNA-directed RNA polymerase II subunit RPB2 [K03010; EC 2.7.7.6]
* JKF63_00663 (94286791): DNA-directed RNA polymerase II subunit RPB3 [K03011]
* JKF63_06564 (94292590): DNA-directed RNA polymerases I, II, and III subunit RPABC1 [K03013]
* JKF63_01684 (94287807): DNA-directed RNA polymerases I, II, and III subunit RPABC2 [K03014]
* JKF63_02489 (94288591): DNA-directed RNA polymerase II subunit RPB7 [K03015]
* JKF63_03500 (94289579): DNA-directed RNA polymerases I, II, and III subunit RPABC3 [K03016]
* JKF63_03428 (94289508): DNA-directed RNA polymerase II subunit RPB9 [K03017]
* JKF63_01633 (94287756): DNA-directed RNA polymerase III subunit RPC1 [K03018; EC 2.7.7.6]
* JKF63_05762 (94291793): DNA-directed RNA polymerase III subunit RPC11 [K03019]
* JKF63_03630 (94289708): DNA-directed RNA polymerases I and III subunit RPAC2 [K03020]
* JKF63_05872 (94291902): DNA-directed RNA polymerase III subunit RPC2 [K03021; EC 2.7.7.6]
* JKF63_05785 (94291816): DNA-directed RNA polymerases I and III subunit RPAC1 [K03027]
